Protein pupylation in Brevibacterium rongguiense

Class: Protein modification. Proteins placed by automatic annotation (unreviewed entries).

Other members. Genes: pafA (GSY69_02775, A0A6N9H521)
